EMBL GEMs Pseudomonas guineae LMG 24016: Folate Metabolism
Organism: Pseudomonas guineae LMG 24016
9 reactions and 15 genes.
The model file names no subsystems; reactions are grouped by the subsystem or pathway that their identifiers have in BiGG, VMH, KEGG or MetaCyc, so a group may be only a fragment of its pathway.

reaction | equation | compartment | EC | gene rule | PMID
GCALDD: Glycolaldehyde dehydrogenase | Glycolaldehyde + H2O + NAD+ -> Glycolate + 2 H+ + NADH | cytosol | 1.2.1.21 | WP_090240864.1 | -
HPPK: 2-amino-4-hydroxy-6-hydroxymethyldihydropteridine diphosphokinase | ATP + 2 Amino 4 hydroxy 6 hydroxymethyl 7 8 dihydropteridine -> AMP + H+ + 2 Amino 4 hydroxy 6 hydroxymethyl 7 8 dihydropteridine diphosphate | cytosol | - | WP_090243798.1 or WP_090243997.1 | -
FOLD3: Dihydropteroate synthase | 4-Aminobenzoate + 2 Amino 4 hydroxy 6 hydroxymethyl 7 8 dihydropteridine diphosphate -> Dihydropteroate + Diphosphate | cytosol | 2.5.1.15 | WP_090243751.1 | -
FTHFD: Formyltetrahydrofolate deformylase | 10-Formyltetrahydrofolate + H2O -> Formate + H+ + 5,6,7,8-Tetrahydrofolate | cytosol | 3.5.1.10 | WP_090239600.1 or WP_090242458.1 or WP_090244100.1 | -
GLYCL: Glycine Cleavage System | Glycine + NAD+ + 5,6,7,8-Tetrahydrofolate -> CO2 + 5,10-Methylenetetrahydrofolate + NADH + Ammonium | cytosol | 2.1.2.10 | WP_090239561.1 and WP_090239564.1 and WP_090239573.1 and WP_090242059.1 | -
MTHFD: Methylenetetrahydrofolate dehydrogenase (NADP) | 5,10-Methylenetetrahydrofolate + NADP+ <-> 5,10-Methenyltetrahydrofolate + NADPH | cytosol | 1.5.1.5 | WP_090241798.1 or WP_090242440.1 | -
MTHFC: Methenyltetrahydrofolate cyclohydrolase | H2O + 5,10-Methenyltetrahydrofolate <-> 10-Formyltetrahydrofolate + H+ | cytosol | 3.5.4.9 | WP_090241798.1 or WP_090242440.1 | -
MTHFD2i: Methylenetetrahydrofolate dehydrogenase  NAD | 5,10-Methylenetetrahydrofolate + NAD+ -> 5,10-Methenyltetrahydrofolate + NADH | cytosol | 1.5.1.15 | WP_090239783.1 | -
MTHFR3: 5 10 methylenetetrahydrofolatereductase  NADPH | 2 H+ + 5,10-Methylenetetrahydrofolate + NADPH -> 5-Methyltetrahydrofolate + NADP+ | cytosol | 1.5.1.20 | WP_090240400.1 | -

Genes: WP_090243751.1, WP_090239600.1, WP_090242458.1, WP_090244100.1, WP_090240864.1, WP_090239561.1, WP_090239564.1, WP_090239573.1, WP_090242059.1, WP_090243798.1, WP_090243997.1, WP_090241798.1, WP_090242440.1, WP_090239783.1, WP_090240400.1